UMP biosynthesis via de novo pathway in Staphylococcus rostri

Class: Pyrimidine metabolism. Proteins placed by automatic annotation (unreviewed entries).

Sub-pathway: (S)-dihydroorotate from bicarbonate
Step 1 of 3: carbamoyl-phosphate synthase (glutamine-hydrolyzing) (EC 6.3.5.5); glutaminase (EC 3.5.1.2). Genes: carA (CD122_01715, A0A2K3YVA5)
  hydrogencarbonate + L-glutamine + 2 ATP + H2O = carbamoyl phosphate + L-glutamate + 2 ADP + phosphate + 2 H(+) [RHEA:18633]
  L-glutamine + H2O = L-glutamate + NH4(+) [RHEA:15889]
Step 1 of 3: carbamoyl-phosphate synthase (glutamine-hydrolyzing) (EC 6.3.5.5); carbamoyl-phosphate synthase (ammonia) (EC 6.3.4.16). Genes: carB (CD122_01720, A0A2K3YVA2)
  hydrogencarbonate + L-glutamine + 2 ATP + H2O = carbamoyl phosphate + L-glutamate + 2 ADP + phosphate + 2 H(+) [RHEA:18633]
  hydrogencarbonate + NH4(+) + 2 ATP = carbamoyl phosphate + 2 ADP + phosphate + 2 H(+) [RHEA:18029]
Step 2 of 3: aspartate carbamoyltransferase (EC 2.1.3.2). Genes: pyrB (CD122_01705, A0A2K3YVA4)
  carbamoyl phosphate + L-aspartate = N-carbamoyl-L-aspartate + phosphate + H(+) [RHEA:20013]
Step 3 of 3: dihydroorotase (EC 3.5.2.3). Genes: pyrC (CD122_01710, A0A2K3YVA1)
  (S)-dihydroorotate + H2O = N-carbamoyl-L-aspartate + H(+) [RHEA:24296]

Sub-pathway: orotate from (S)-dihydroorotate (NAD(+) route)
Step 1 of 1: dihydroorotate dehydrogenase (NAD(+)) (EC 1.3.1.14). Genes: pyrD (CD122_01730, A0A2K3YVC2)
  (S)-dihydroorotate + NAD(+) = orotate + NADH + H(+) [RHEA:13513]
  (S)-dihydroorotate + A = orotate + AH2 [RHEA:18073]

Sub-pathway: UMP from orotate
Step 1 of 2: orotate phosphoribosyltransferase (EC 2.4.2.10). Genes: pyrE (CD122_01740, A0A2K3YVD5)
  orotidine 5'-phosphate + diphosphate = orotate + 5-phospho-alpha-D-ribose 1-diphosphate [RHEA:10380]
Step 2 of 2: orotidine-5'-phosphate decarboxylase (EC 4.1.1.23). Genes: pyrF (CD122_01735, A0A2K3YVA6)
  orotidine 5'-phosphate + H(+) = UMP + CO2 [RHEA:11596]

Not placed at a step:
Other members. Genes: pyrK (CD122_01725, A0A2K3YW66)
